L-phenylalanine biosynthesis in Micromonospora endolithica

Class: Amino-acid biosynthesis. Proteins placed by automatic annotation (unreviewed entries).

Sub-pathway: phenylpyruvate from prephenate
Step 1 of 1: prephenate dehydratase (EC 4.2.1.51). Genes: pheA (D7223_15195, A0A3A9ZDL0)
  prephenate + H(+) = 3-phenylpyruvate + CO2 + H2O [RHEA:21648]
